Organism: Cucumis sativus L.
Source: MapMan bin assignment (PLAZA 5.0)

Alpha subcomplex (9):
CsaV3_1G006060, CsaV3_1G037430, CsaV3_2G012290, CsaV3_3G017590, CsaV3_4G027390, CsaV3_5G005640, CsaV3_5G036890, CsaV3_6G007320, CsaV3_6G008500

Carbonic anhydrase component (2):
CsaV3_2G028880, CsaV3_4G005550

Component CAL (1):
CsaV3_1G000460

Beta subcomplex (9):
CsaV3_1G004610, CsaV3_1G006620, CsaV3_1G017030, CsaV3_2G015290, CsaV3_3G002850, CsaV3_4G011920, CsaV3_4G037120, CsaV3_5G027560, CsaV3_UNG053450

Component NduFS4 (2):
CsaV3_2G026040, CsaV3_6G044180

Component NduFS5 (1):
CsaV3_4G000760

Component NduFS6 (1):
CsaV3_2G036030

Component NDUFC1 (1):
CsaV3_2G015020

Component NDUFC2 (1):
CsaV3_6G053130

Component P1 (1):
CsaV3_5G030290

Component P2 (1):
CsaV3_1G014900

MapMan bin: Cellular respiration > oxidative phosphorylation > NADH dehydrogenase complex > non-core modules
Identifier: 2.4.1.4
Parent bin: Cellular respiration > oxidative phosphorylation > NADH dehydrogenase complex
Child terms with annotated genes: Cellular respiration > oxidative phosphorylation > NADH dehydrogenase complex > non-core modules > alpha subcomplex (9); Cellular respiration > oxidative phosphorylation > NADH dehydrogenase complex > non-core modules > carbonic anhydrase component (gamma-CA) (2); Cellular respiration > oxidative phosphorylation > NADH dehydrogenase complex > non-core modules > component CAL (1); Cellular respiration > oxidative phosphorylation > NADH dehydrogenase complex > non-core modules > beta subcomplex (9); Cellular respiration > oxidative phosphorylation > NADH dehydrogenase complex > non-core modules > component NduFS4 (2); Cellular respiration > oxidative phosphorylation > NADH dehydrogenase complex > non-core modules > component NduFS5 (1); Cellular respiration > oxidative phosphorylation > NADH dehydrogenase complex > non-core modules > component NduFS6 (1); Cellular respiration > oxidative phosphorylation > NADH dehydrogenase complex > non-core modules > component NDUFC1 (1); Cellular respiration > oxidative phosphorylation > NADH dehydrogenase complex > non-core modules > component NDUFC2 (1); Cellular respiration > oxidative phosphorylation > NADH dehydrogenase complex > non-core modules > component P1 (1); Cellular respiration > oxidative phosphorylation > NADH dehydrogenase complex > non-core modules > component P2 (1)
